RNA polymerase in Desulfocurvibacter africanus sub africanus Walvis Bay

Genome GCF_000212675.2 (Thermodesulfobacteriota); 8 of 16 orthologous groups present.

- RpoA, DNA-directed RNA polymerase, alpha subunit/40 kD subunit (COG0202): DESAF_RS11135 (WP_005984482.1, 347 aa)
- RpoB, DNA-directed RNA polymerase, beta subunit/140 kD subunit (COG0085): DESAF_RS01090 (WP_014258444.1, 1368 aa)
- RpoC, DNA-directed RNA polymerase, beta' subunit/160 kD subunit (COG0086): DESAF_RS01085 (WP_014258443.1, 1385 aa)
- RpoD, DNA-directed RNA polymerase, sigma subunit (sigma70/sigma32) (COG0568): DESAF_RS10525 (WP_014260170.1, 398 aa), DESAF_RS15520 (WP_005983532.1, 594 aa)
- RpoE, DNA-directed RNA polymerase specialized sigma subunit, sigma24 family (COG1595): DESAF_RS01810 (WP_014258571.1, 195 aa), DESAF_RS01835 (WP_237707661.1, 124 aa), DESAF_RS02165 (WP_014258640.1, 194 aa), DESAF_RS16650 (WP_014261238.1, 184 aa), DESAF_RS17770 (WP_014261443.1, 472 aa)
- RpoN, DNA-directed RNA polymerase specialized sigma subunit, sigma54 homolog (COG1508): DESAF_RS15865 (WP_014261100.1, 480 aa)
- RpoZ, DNA-directed RNA polymerase, subunit K/omega (COG1758): DESAF_RS13405 (WP_005983104.1, 73 aa)
- FliA, DNA-directed RNA polymerase specialized sigma subunit (COG1191): DESAF_RS00605 (WP_014258354.1, 264 aa)
Not found in this genome: RpoE (COG3343), RpoEps (COG5503), RpoF (COG1460), RPB5 (COG2012), RPB7 (COG1095), RPB9 (COG1594), RPB11 (COG1761), RPC10 (COG1996)
